RNA biosynthesis > organelle machinery > RNA polymerase activities > plastid-encoded RNA polymerase (PEP) complex > PEP assembly/activity regulation > regulatory factor (PRIN2)
Marchantia polymorpha, MapMan bin assignment (MapMan store resource 538)

Identifier: 15.6.1.2.4.1
Parent bin: RNA biosynthesis > organelle machinery > RNA polymerase activities > plastid-encoded RNA polymerase (PEP) complex > PEP assembly/activity regulation

Genes assigned to this bin (1):
- mapoly0021s0016
